Organism: Geobacillus thermopakistaniensis. Proteins placed by automatic annotation (unreviewed entries).

Sub-pathway: D-ribose 5-phosphate from beta-D-ribopyranose
Step 1 of 2: D-ribose pyranase (EC 5.4.99.62). Genes: rbsD (T260_13825, A0A7U9P5D2)
  beta-D-ribopyranose = beta-D-ribofuranose [RHEA:25432]
Step 2 of 2: ribokinase (EC 2.7.1.15). Genes: rbsK (T260_13820, A0A7U9P5A2)
  D-ribose + ATP = D-ribose 5-phosphate + ADP + H(+) [RHEA:13697]

Pathway: D-ribose degradation (carbohydrate metabolism) in Geobacillus thermopakistaniensis.
